Pathway: Glycolysis / Gluconeogenesis - Staphylothermus hellenicus
KEGG pathway shc00010
Organism: Staphylothermus hellenicus (Prokaryotes > Archaea > Thermoproteota > Staphylothermus)
Derived from the reference map by orthology, which does not show that the pathway is active here.
Class: Metabolism > Carbohydrate metabolism

Glycolysis is the process of converting glucose into pyruvate and generating small amounts of ATP (energy) and NADH (reducing power). It is a central pathway that produces important precursor metabolites: six-carbon compounds of glucose-6P and fructose-6P and three-carbon compounds of glycerone-P, glyceraldehyde-3P, glycerate-3P, phosphoenolpyruvate, and pyruvate. Acetyl-CoA, another important precursor metabolite, is produced by oxidative decarboxylation of pyruvate. When the enzyme genes of this pathway are examined in completely sequenced genomes, the reaction steps of three-carbon compounds from glycerone-P to pyruvate form a conserved core module, which is found in almost all organisms and which sometimes contains operon structures in bacterial genomes. Gluconeogenesis is a synthesis pathway of glucose from noncarbohydrate precursors. It is essentially a reversal of glycolysis with minor variations of alternative paths.

[Glycolysis, core module involving three-carbon compounds (module M00002, complete in this genome)]
1. Glycerone phosphate <=> D-Glyceraldehyde 3-phosphate. D-Glyceraldehyde 3-phosphate <=> Glycerone phosphate (R01015, EC 5.3.1.1). Catalysed by triosephosphate isomerase (TIM): Shell_1566.
2. D-Glyceraldehyde 3-phosphate <=> 3-Phospho-D-glyceroyl phosphate. D-Glyceraldehyde 3-phosphate + Orthophosphate + NAD+ <=> 3-Phospho-D-glyceroyl phosphate + NADH + H+ (R01061, EC 1.2.1.59). Catalysed by glyceraldehyde-3-phosphate dehydrogenase (NAD(P)+) (phosphorylating): Shell_0576. Alternatively: D-Glyceraldehyde 3-phosphate + Orthophosphate + NADP+ <=> 3-Phospho-D-glyceroyl phosphate + NADPH + H+ (R01063, EC 1.2.1.59). Catalysed by glyceraldehyde-3-phosphate dehydrogenase (NAD(P)+) (phosphorylating): Shell_0576.
3. 3-Phospho-D-glyceroyl phosphate <=> 3-Phospho-D-glycerate. ATP + 3-Phospho-D-glycerate <=> ADP + 3-Phospho-D-glyceroyl phosphate (R01512, EC 2.7.2.3). Catalysed by phosphoglycerate kinase: Shell_0577.
  Alternative to steps 2-3: D-Glyceraldehyde 3-phosphate => 3-Phospho-D-glycerate. D-Glyceraldehyde 3-phosphate + H2O + 2 Oxidized ferredoxin <=> 3-Phospho-D-glycerate + 2 H+ + 2 Reduced ferredoxin (R07159, EC 1.2.7.6). Catalysed by glyceraldehyde-3-phosphate dehydrogenase (ferredoxin): Shell_0821.
4. 3-Phospho-D-glycerate <=> 2-Phospho-D-glycerate. 2-Phospho-D-glycerate <=> 3-Phospho-D-glycerate (R01518, EC 5.4.2.12). Catalysed by 2,3-bisphosphoglycerate-independent phosphoglycerate mutase: Shell_0473.
5. 2-Phospho-D-glycerate <=> Phosphoenolpyruvate. 2-Phospho-D-glycerate <=> Phosphoenolpyruvate + H2O (R00658, EC 4.2.1.11). Catalysed by enolase 1/2/3: Shell_1177.
6. Phosphoenolpyruvate => Pyruvate. ATP + Pyruvate <=> ADP + Phosphoenolpyruvate (R00200, EC 2.7.1.40). Catalysed by pyruvate kinase: Shell_1567.

[Glycolysis (Embden-Meyerhof pathway), glucose => pyruvate (module M00001, partly present)]
1. alpha-D-Glucose => alpha-D-Glucose 6-phosphate. ATP + alpha-D-Glucose <=> ADP + alpha-D-Glucose 6-phosphate (R01786, EC 2.7.1.2). Catalysed by glucokinase: Shell_0930.
2. alpha-D-Glucose 6-phosphate <=> D-Fructose 6-phosphate (R13199, EC 5.3.1.9). Catalysed by glucose/mannose-6-phosphate isomerase: Shell_1315.
3. D-Fructose 6-phosphate => D-Fructose 1,6-bisphosphate. Reaction R00756 or R05805. No gene is listed for this step.
4. D-Fructose 1,6-bisphosphate <=> Glycerone phosphate + D-Glyceraldehyde 3-phosphate (R01068, EC 4.1.2.13). Catalysed by fructose 1,6-bisphosphate aldolase/phosphatase: Shell_1565; fructose-bisphosphate aldolase, class I: Shell_0808.
5. Glycerone phosphate <=> D-Glyceraldehyde 3-phosphate. Reaction R01015 (Shell_1566), as in step 1 of module M00002.
6. D-Glyceraldehyde 3-phosphate <=> 3-Phospho-D-glyceroyl phosphate. Reaction R01061 (Shell_0576), as in step 2 of module M00002. Alternatively: Reaction R01063 (Shell_0576), as in step 2 of module M00002.
7. 3-Phospho-D-glyceroyl phosphate <=> 3-Phospho-D-glycerate. Reaction R01512 (Shell_0577), as in step 3 of module M00002.
  Alternative to steps 6-7: D-Glyceraldehyde 3-phosphate => 3-Phospho-D-glycerate. Reaction R07159 (Shell_0821), as in the alternative to steps 2-3 of module M00002.
8. 3-Phospho-D-glycerate <=> 2-Phospho-D-glycerate. Reaction R01518 (Shell_0473), as in step 4 of module M00002.
9. 2-Phospho-D-glycerate <=> Phosphoenolpyruvate. Reaction R00658 (Shell_1177), as in step 5 of module M00002.
10. Phosphoenolpyruvate => Pyruvate. Reaction R00200 (Shell_1567), as in step 6 of module M00002.

[Further reactions]
  D-Fructose 1,6-bisphosphate => D-Fructose 6-phosphate. D-Fructose 1,6-bisphosphate + H2O <=> D-Fructose 6-phosphate + Orthophosphate (R00762, EC 3.1.3.11). Catalysed by fructose 1,6-bisphosphate aldolase/phosphatase: Shell_1565.
  Pyruvate <=> Acetyl-CoA. 2 Reduced ferredoxin + Acetyl-CoA + CO2 + 2 H+ <=> 2 Oxidized ferredoxin + Pyruvate + CoA (R01196, EC 1.2.7.1, 1.2.7.11). Catalysed by pyruvate ferredoxin oxidoreductase alpha subunit: Shell_1000, Shell_1463; pyruvate ferredoxin oxidoreductase beta subunit: Shell_0999, Shell_1464; pyruvate ferredoxin oxidoreductase delta subunit: Shell_1001, Shell_1462; pyruvate ferredoxin oxidoreductase gamma subunit: Shell_1002, Shell_1461; 2-oxoglutarate/2-oxoacid ferredoxin oxidoreductase subunit alpha: Shell_1005; 2-oxoglutarate/2-oxoacid ferredoxin oxidoreductase subunit beta: Shell_1006.
  beta-D-Glucose => beta-D-Glucose 6-phosphate. ATP + beta-D-Glucose <=> ADP + beta-D-Glucose 6-phosphate (R01600, EC 2.7.1.2). Catalysed by glucokinase: Shell_0930.
  alpha-D-Glucose 6-phosphate <=> beta-D-Glucose 6-phosphate (R02739, EC 5.3.1.9). Catalysed by glucose/mannose-6-phosphate isomerase: Shell_1315.
  alpha-D-Glucose 6-phosphate <=> beta-D-Fructose 6-phosphate (R02740, EC 5.3.1.9). Catalysed by glucose/mannose-6-phosphate isomerase: Shell_1315.
  D-Glyceraldehyde 3-phosphate => 3-Phospho-D-glycerate. D-Glyceraldehyde 3-phosphate + NADP+ + H2O <=> 3-Phospho-D-glycerate + NADPH + H+ (R01058, EC 1.2.1.90). Catalysed by glyceraldehyde-3-phosphate dehydrogenase [NAD(P)+]: Shell_0726.
  D-Glyceraldehyde 3-phosphate => 3-Phospho-D-glycerate. D-Glyceraldehyde 3-phosphate + NAD+ + H2O <=> 3-Phospho-D-glycerate + NADH + H+ (R10860, EC 1.2.1.90). Catalysed by glyceraldehyde-3-phosphate dehydrogenase [NAD(P)+]: Shell_0726.
  Pyruvate <=> Phosphoenolpyruvate. ATP + Pyruvate + H2O <=> AMP + Phosphoenolpyruvate + Orthophosphate (R00199, EC 2.7.9.2). Catalysed by pyruvate, water dikinase: Shell_0675.
  Acetyl-CoA => Acetate. ATP + Acetate + CoA <=> ADP + Acetyl-CoA + Orthophosphate (R00229, EC 6.2.1.13). Catalysed by acetate---CoA ligase (ADP-forming) subunit alpha: Shell_0356, Shell_1214; acetate---CoA ligase (ADP-forming) subunit beta: Shell_1213.
  Ethanol <=> Acetaldehyde. Ethanol + NAD+ <=> Acetaldehyde + NADH + H+ (R00754, EC 1.1.1.1). Catalysed by alcohol dehydrogenase, propanol-preferring: Shell_1406.
  D-Glucose 1-phosphate <=> alpha-D-Glucose 6-phosphate (R00959, EC 5.4.2.2). Catalysed by phosphomannomutase / phosphoglucomutase: Shell_1165.

[Compounds on the reference map, across all species]
Pyruvate; Acetyl-CoA; D-Glucose; Acetate; Oxaloacetate; Thiamin diphosphate; Phosphoenolpyruvate; Acetaldehyde; D-Fructose 6-phosphate; D-Glucose 1-phosphate; Glycerone phosphate; D-Glyceraldehyde 3-phosphate; (S)-Lactate; 3-Phospho-D-glycerate; beta-D-Glucose; 3-Phospho-D-glyceroyl phosphate; alpha-D-Glucose; D-Fructose 1,6-bisphosphate; Ethanol; 2-Phospho-D-glycerate; alpha-D-Glucose 6-phosphate; 2,3-Bisphospho-D-glycerate; beta-D-Glucose 6-phosphate; Salicin; 2-(alpha-Hydroxyethyl)thiamine diphosphate; Arbutin; Arbutin 6-phosphate; Salicin 6-phosphate; Enzyme N6-(lipoyl)lysine; Enzyme N6-(dihydrolipoyl)lysine; [Dihydrolipoyllysine-residue acetyltransferase] S-acetyldihydrolipoyllysine

[Modules complete in this genome]
  Glycolysis, core module involving three-carbon compounds (M00002)
  Pyruvate oxidation, pyruvate => acetyl-CoA (M00307)

[Related pathways]
  Citrate cycle (TCA cycle); Pentose phosphate pathway; Starch and sucrose metabolism; Pyruvate metabolism; Propanoate metabolism; Carbon fixation by Calvin cycle
